Acarbose and validamycin biosynthesis - Citrobacter tructae
KEGG pathway citz00525
Organism: Citrobacter tructae (Prokaryotes > Bacteria > Enterobacteria > Citrobacter)
Derived from the reference map by orthology, which does not show that the pathway is active here.
Only part of this genome's gene assignments is listed here.
Class: Metabolism > Biosynthesis of other secondary metabolites

Reactions
* D-Glucose 1-phosphate => dTDP-glucose. dTTP + D-Glucose 1-phosphate <=> Diphosphate + dTDP-glucose (R02328, EC 2.7.7.24). Catalysed by glucose-1-phosphate thymidylyltransferase: rfbA (E4Z61_02560).
* dTDP-glucose => dTDP-4-oxo-6-deoxy-D-glucose. dTDP-glucose <=> dTDP-4-oxo-6-deoxy-D-glucose + H2O (R06513, EC 4.2.1.46). Catalysed by dTDP-glucose 4,6-dehydratase: rfbB (E4Z61_02555).
